A KEGG organism pathway
Organism: Chionomys nivalis (European snow vole) (Eukaryotes > Animals > Mammals > Rodents)
Derived from the reference map by orthology, which does not show that the pathway is active here.
Only part of this genome's gene assignments is listed here.

## Genes
- Tpo (130880242): thyroid peroxidase [K00431; EC 1.11.1.8]
- Faslg (130875099): tumor necrosis factor ligand superfamily member 6 [K04389]
- Tshb (130890210): thyrotropin subunit beta [K05251]
- Il5 (130876834): interleukin 5 [K05428]
- Il2 (130865728): interleukin 2 [K05429]
- Il10 (130875108): interleukin 10 [K05443]
- Cd28 (130869326): CD28 antigen [K06470]
- Ctla4 (130870296): cytotoxic T-lymphocyte-associated protein 4 [K06538]
- Prf1 (130862256): perforin 1 [K07818]
- Cga (130888219): glycoprotein hormones alpha chain [K08522]
- Tg (130888788): thyroglobulin [K10809]

Name of this pathway: Autoimmune thyroid disease - Chionomys nivalis (European snow vole)
KEGG pathway cnl05320
Class: Human Diseases > Immune disease

The classification of autoimmune throid disease (AITD) includes Hashimoto's thyroiditis (HT) or chronic autoimmune thyroiditis and its variants, Graves' disease (GD) and autoimmune atrophic thyroiditis or primary myxedema. HT is characterized by the presence of goitre, thyroid autoantibodies against thyroid peroxidase (TPO) and thyroglobulin (Tg) in serum and varying degrees of thyroid dysfunction. During HT, self-reactive CD4+ T lymphocytes (Th) recruit B cells and CD8+ T cells (CTL) into the thyroid. Disease progression leads to the death of thyroid cells and hypothyroidism. Both autoantibodies and thyroid-specific cytotoxic T lymphocytes (CTLs) have been proposed to be responsible for autoimmune thyrocyte depletion. In GD, the TSH-R is the most important autoantigen. Antibodies directed against it mimic the effects of the hormone on thyroid cells, TSH, stimulating autonomous production of thyroxine and triiodothyronine and causing hyperthyroidism. The presence of TSH-R-blocking antibodies that bind the TSH receptor in a similar fashion to the antibodies in patients with Grave's disease but that block rather than activate the receptor explains some cases of atrophic hypothyroidism.
